Organism: Lepidopterella palustris CBS 459.81. Proteins placed by automatic annotation (unreviewed entries).

Sub-pathway: 2-oxobutanoate from L-threonine
Step 1 of 1: threonine ammonia-lyase (EC 4.3.1.19). Genes: K432DRAFT_333561 (A0A8E2E570)
  L-threonine = 2-oxobutanoate + NH4(+) [RHEA:22108]

Sub-pathway: L-isoleucine from 2-oxobutanoate
Step 1 of 4: acetolactate synthase (EC 2.2.1.6). Genes: K432DRAFT_340590 (A0A8E2DWY6), K432DRAFT_385269 (A0A8E2E3E5)
  2 pyruvate + H(+) = (2S)-2-acetolactate + CO2 [RHEA:25249]
Step 2 of 4: ketol-acid reductoisomerase (NADP(+)) (EC 1.1.1.86); ketol-acid reductoisomerase [NAD(P)(+)] (EC 1.1.1.383). Genes: K432DRAFT_454320 (A0A8E2EA51)
  (2R)-2,3-dihydroxy-3-methylbutanoate + NADP(+) = (2S)-2-acetolactate + NADPH + H(+) [RHEA:22068]
  (2R,3R)-2,3-dihydroxy-3-methylpentanoate + NADP(+) = (S)-2-ethyl-2-hydroxy-3-oxobutanoate + NADPH + H(+) [RHEA:13493]
Step 3 of 4: dihydroxy-acid dehydratase (EC 4.2.1.9). Genes: K432DRAFT_310456 (A0A8E2DZE6), K432DRAFT_301964 (A0A8E2E6Q9)
  (2R)-2,3-dihydroxy-3-methylbutanoate = 3-methyl-2-oxobutanoate + H2O [RHEA:24809]
  (2R,3R)-2,3-dihydroxy-3-methylpentanoate = (S)-3-methyl-2-oxopentanoate + H2O [RHEA:27694]

Not placed at a step:
Other members. Genes: K432DRAFT_361940 (A0A8E2E1I1)

Pathway: L-isoleucine biosynthesis (amino-acid biosynthesis) in Lepidopterella palustris CBS 459.81.
